Pentose and glucuronate interconversions - Roseovarius rhodophyticola
KEGG pathway rrl00040
Organism: Roseovarius rhodophyticola (Prokaryotes > Bacteria > Alphaproteobacteria > Roseovarius)
Projected from a reference pathway through KEGG orthologs, so not all of it need apply to this organism.
Only part of this genome's gene assignments is listed here.
Class: Metabolism > Carbohydrate metabolism

Reactions:
* D-Glucose 1-phosphate => UDP-glucose. UTP + D-Glucose 1-phosphate <=> Diphosphate + UDP-glucose (R00289, EC 2.7.7.9). Catalysed by UTP--glucose-1-phosphate uridylyltransferase: galU (RZS32_008115).
* D-Ribulose 5-phosphate <=> D-Xylulose 5-phosphate (R01529, EC 5.1.3.1). Catalysed by ribulose-phosphate 3-epimerase: rpe (RZS32_004720).
